L-phenylalanine biosynthesis in Tersicoccus phoenicis

Class: Amino-acid biosynthesis. Proteins placed by automatic annotation (unreviewed entries).

Sub-pathway: phenylpyruvate from prephenate
Step 1 of 1: prephenate dehydratase (EC 4.2.1.51). Genes: pheA (BKD30_05870, A0A1R1LD53)
  prephenate + H(+) = 3-phenylpyruvate + CO2 + H2O [RHEA:21648]
